Vancomycin resistance - Alloacidobacterium dinghuense
KEGG pathway adin01502
Organism: Alloacidobacterium dinghuense (Prokaryotes > Bacteria > Acidobacteriota > Alloacidobacterium)
Derived from the reference map by orthology, which does not show that the pathway is active here.
Class: Human Diseases > Drug resistance: antimicrobial

## Genes
  H7849_18620: D-alanine--D-alanine ligase [K01921; EC 6.3.2.4]
  alr (H7849_19390): alanine racemase [K01775; EC 5.1.1.1]
  H7849_00970: UDP-N-acetylmuramoyl-tripeptide--D-alanyl-D-alanine ligase [K01929; EC 6.3.2.10]
  H7849_00975: phospho-N-acetylmuramoyl-pentapeptide-transferase [K01000; EC 2.7.8.13]
  murG (H7849_00990): undecaprenyldiphospho-muramoylpentapeptide beta-N-acetylglucosaminyltransferase [K02563; EC 2.4.1.227]
